MapMan bin: RNA biosynthesis > RNA polymerase II-dependent transcription > transcription co-activation > TFIId complex > component TAF7
Species: Selaginella moellendorffii
Database: MapMan bin assignment (PLAZA 5.0)
Identifier: 15.3.4.2.5
Parent bin: RNA biosynthesis > RNA polymerase II-dependent transcription > transcription co-activation > TFIId complex

Genes assigned to this bin (2):
- SMO169G0010
- SMO146G0138
